Pathway: forasartsn pharmacodynamics pathway
Species: Pan paniscus
Database: Rat Genome Database Pathway Ontology annotations
Description: The pathway of forasartan-target interaction and of the biochemical or physiological responses to drug. The drug is an antagonist of the angiotensin II receptor type 1. Genetic variations can cause differences in the response of the organism to the drug.
Identifier: PW:0002027
Parent terms: is a forasartan drug pathway
Evidence codes: ISO sequence orthology

Genes annotated directly: ISO from SMPDB (4):
- AGTR1 (angiotensin II receptor type 1)
- REN (renin)
- AGT (angiotensinogen)
- ACE (angiotensin I converting enzyme)
